Aminoacyl-tRNA synthetases in Sinorhizobium meliloti 1021

Genome GCF_000006965.1 (Alphaproteobacteria); 22 of 26 orthologous groups present.

- AlaS, Alanyl-tRNA synthetase (COG0013; EC 6.1.1.7): SM_RS09245 (WP_010969477.1, 887 aa)
  tRNA(Ala) + L-alanine + ATP = L-alanyl-tRNA(Ala) + AMP + diphosphate
- ArgS, Arginyl-tRNA synthetase (COG0018; EC 6.1.1.19): SM_RS07765 (WP_010969275.1, 585 aa)
  tRNA(Arg) + L-arginine + ATP = L-arginyl-tRNA(Arg) + AMP + diphosphate
- AspS, Aspartyl-tRNA synthetase (COG0173; EC 6.1.1.12): SM_RS06070 (WP_010969102.1, 595 aa)
  tRNA(Asp) + L-aspartate + ATP = L-aspartyl-tRNA(Asp) + AMP + diphosphate
- CysS, Cysteinyl-tRNA synthetase (COG0215; EC 6.1.1.16): SM_RS05660 (WP_010969048.1, 466 aa)
  tRNA(Cys) + L-cysteine + ATP = L-cysteinyl-tRNA(Cys) + AMP + diphosphate
- GatA, Asp-tRNAAsn/Glu-tRNAGln amidotransferase A subunit or related amidase (COG0154; EC 6.3.5.7): SM_RS01060 (WP_010968422.1, 453 aa), SM_RS06685 (WP_010969173.1, 493 aa), SM_RS15835 (WP_010970401.1, 435 aa), SM_RS28470 (WP_010967729.1, 471 aa), SM_RS31110 (WP_010968222.1, 471 aa)
  L-glutamyl-tRNA(Gln) + L-glutamine + ATP + H2O = L-glutaminyl-tRNA(Gln) + L-glutamate + ADP + phosphate + H(+)
- GatB, Asp-tRNAAsn/Glu-tRNAGln amidotransferase B subunit (COG0064): SM_RS06695 (WP_003533056.1, 500 aa)
- GatC, Asp-tRNAAsn/Glu-tRNAGln amidotransferase C subunit (COG0721): SM_RS06680 (WP_003533050.1, 95 aa)
- GlyS, Glycyl-tRNA synthetase beta subunit (COG0751; EC 6.1.1.14): SM_RS04360 (WP_010968866.1, 721 aa)
  tRNA(Gly) + glycine + ATP = glycyl-tRNA(Gly) + AMP + diphosphate
- GlyQ, Glycyl-tRNA synthetase alpha subunit (COG0752; EC 6.1.1.14): SM_RS04340 (WP_013844095.1, 320 aa)
  tRNA(Gly) + glycine + ATP = glycyl-tRNA(Gly) + AMP + diphosphate
- HisS, Histidyl-tRNA synthetase (COG0124; EC 6.1.1.21): SM_RS04020 (WP_010968817.1, 504 aa)
  tRNA(His) + L-histidine + ATP = L-histidyl-tRNA(His) + AMP + diphosphate + H(+)
- IleS, Isoleucyl-tRNA synthetase (COG0060; EC 6.1.1.5): SM_RS04070 (WP_010968828.1, 969 aa)
  tRNA(Ile) + L-isoleucine + ATP = L-isoleucyl-tRNA(Ile) + AMP + diphosphate
- LeuS, Leucyl-tRNA synthetase (COG0495; EC 6.1.1.4): SM_RS17065 (WP_010970579.1, 876 aa)
  tRNA(Leu) + L-leucine + ATP = L-leucyl-tRNA(Leu) + AMP + diphosphate
- LysU, Lysyl-tRNA synthetase (class II) (COG1190; EC 6.1.1.6): SM_RS14860 (WP_003528855.1, 498 aa)
  tRNA(Lys) + L-lysine + ATP = L-lysyl-tRNA(Lys) + AMP + diphosphate
- MetG, Methionyl-tRNA synthetase (COG0143; EC 6.1.1.10): SM_RS08175 (WP_010969336.1, 516 aa)
  tRNA(Met) + L-methionine + ATP = L-methionyl-tRNA(Met) + AMP + diphosphate
- PheS, Phenylalanyl-tRNA synthetase alpha subunit (COG0016; EC 6.1.1.20): SM_RS01480 (WP_004435478.1, 360 aa)
  tRNA(Phe) + L-phenylalanine + ATP = L-phenylalanyl-tRNA(Phe) + AMP + diphosphate + H(+)
- PheT, Phenylalanyl-tRNA synthetase beta subunit (COG0072; EC 6.1.1.20): SM_RS01485 (WP_010968474.1, 808 aa)
  tRNA(Phe) + L-phenylalanine + ATP = L-phenylalanyl-tRNA(Phe) + AMP + diphosphate + H(+)
- ProS, Prolyl-tRNA synthetase (COG0442; EC 6.1.1.15): SM_RS06555 (WP_003531873.1, 442 aa)
  tRNA(Pro) + L-proline + ATP = L-prolyl-tRNA(Pro) + AMP + diphosphate
- SerS, Seryl-tRNA synthetase (COG0172; EC 6.1.1.11): SM_RS07810 (WP_003534571.1, 427 aa)
  (1) tRNA(Ser) + L-serine + ATP = L-seryl-tRNA(Ser) + AMP + diphosphate + H(+). (2) tRNA(Sec) + L-serine + ATP = L-seryl-tRNA(Sec) + AMP + diphosphate + H(+)
- TrpS, Tryptophanyl-tRNA synthetase (COG0180; EC 6.1.1.2): SM_RS02040 (WP_010968551.1, 354 aa)
  tRNA(Trp) + L-tryptophan + ATP = L-tryptophyl-tRNA(Trp) + AMP + diphosphate + H(+)
- TyrS, Tyrosyl-tRNA synthetase (COG0162; EC 6.1.1.1): SM_RS08950 (WP_003531473.1, 417 aa)
  tRNA(Tyr) + L-tyrosine + ATP = L-tyrosyl-tRNA(Tyr) + AMP + diphosphate + H(+)
- ThrS, Threonyl-tRNA synthetase (COG0441; EC 6.1.1.3): SM_RS07270 (WP_003534711.1, 660 aa)
  tRNA(Thr) + L-threonine + ATP = L-threonyl-tRNA(Thr) + AMP + diphosphate + H(+)
- ValS, Valyl-tRNA synthetase (COG0525; EC 6.1.1.9): SM_RS07730 (WP_010969272.1, 947 aa)
  tRNA(Val) + L-valine + ATP = L-valyl-tRNA(Val) + AMP + diphosphate
Not found in this genome: AsnS (COG0017), GRS1 (COG0423), LysS (COG1384), SepRS (COG2024)
